Pathway: Nitrogen metabolism - Streptomyces griseoviridis
KEGG pathway sgd00910
Organism: Streptomyces griseoviridis (Prokaryotes > Bacteria > Actinomycetota > Streptomyces)
Projected from a reference pathway through KEGG orthologs, so not all of it need apply to this organism.
Class: Metabolism > Energy metabolism

[Reactions]
* Ammonia => L-Glutamine. ATP + L-Glutamate + Ammonia <=> ADP + Orthophosphate + L-Glutamine (R00253, EC 6.3.1.2). Catalysed by glutamine synthetase: glnA (ELQ87_28165), ELQ87_28295, glnA (ELQ87_28335), ELQ87_31660.
* L-Glutamate <=> Ammonia. L-Glutamate + NAD+ + H2O <=> 2-Oxoglutarate + Ammonia + NADH + H+ (R00243, EC 1.4.1.2, 1.4.1.3). Catalysed by glutamate dehydrogenase (NAD(P)+): ELQ87_05265; glutamate dehydrogenase: ELQ87_23530.
* L-Glutamate <=> Ammonia. L-Glutamate + NADP+ + H2O <=> 2-Oxoglutarate + Ammonia + NADPH + H+ (R00248, EC 1.4.1.13, 1.4.1.3). Catalysed by glutamate dehydrogenase (NAD(P)+): ELQ87_05265; glutamate synthase (NADPH) large chain: ELQ87_29190; glutamate synthase (NADPH) small chain: ELQ87_29195, ELQ87_29600.
* L-Glutamine => L-Glutamate. 2 L-Glutamate + NADP+ <=> L-Glutamine + 2-Oxoglutarate + NADPH + H+ (R00114, EC 1.4.1.13). Catalysed by glutamate synthase (NADPH) large chain: ELQ87_29190; glutamate synthase (NADPH) small chain: ELQ87_29195, ELQ87_29600.
* CO2 => HCO3-. HCO3- + H+ <=> CO2 + H2O (R10092, EC 4.2.1.1). Catalysed by carbonic anhydrase: ELQ87_08955, ELQ87_17720, ELQ87_23080, ELQ87_28845.
* 2-Nitropropane => Nitrite. Ethylnitronate + Oxygen + Reduced FMN <=> Acetaldehyde + Nitrite + FMN + H2O (R00025, EC 1.13.12.16). Catalysed by nitronate monooxygenase: ELQ87_26585.
